Organism: Aureliella helgolandensis Q31a, genome GCF_007752135.1 (Planctomycetota); 17 of 20 orthologous groups of one pathway present.

- PurF, Glutamine phosphoribosylpyrophosphate amidotransferase (COG0034; EC 2.4.2.14): Q31a_RS05065 (WP_145074934.1, 536 aa)
  5-phospho-beta-D-ribosylamine + L-glutamate + diphosphate = 5-phospho-alpha-D-ribose 1-diphosphate + L-glutamine + H2O
- PurD, Phosphoribosylamine-glycine ligase (COG0151; EC 6.3.4.13): Q31a_RS29305 (WP_145086347.1, 439 aa)
  5-phospho-beta-D-ribosylamine + glycine + ATP = N(1)-(5-phospho-beta-D-ribosyl)glycinamide + ADP + phosphate + H(+)
- PurN, Folate-dependent phosphoribosylglycinamide formyltransferase (COG0299; EC 2.1.2.2): Q31a_RS01460 (WP_145072918.1, 208 aa)
  N(1)-(5-phospho-beta-D-ribosyl)glycinamide + (6R)-10-formyltetrahydrofolate = N(2)-formyl-N(1)-(5-phospho-beta-D-ribosyl)glycinamide + (6S)-5,6,7,8-tetrahydrofolate + H(+)
- PurU, Formyltetrahydrofolate hydrolase (COG0788; EC 3.5.1.10): Q31a_RS15940 (WP_145079850.1, 283 aa)
  (6R)-10-formyltetrahydrofolate + H2O = (6S)-5,6,7,8-tetrahydrofolate + formate + H(+)
- PurL1, Phosphoribosylformylglycinamidine (FGAM) synthase, synthetase domain (COG0046; EC 6.3.5.3): Q31a_RS03530 (WP_145074073.1, 979 aa)
  N(2)-formyl-N(1)-(5-phospho-beta-D-ribosyl)glycinamide + L-glutamine + ATP + H2O = 2-formamido-N(1)-(5-O-phospho-beta-D-ribosyl)acetamidine + L-glutamate + ADP + phosphate + H(+)
- PurL2, Phosphoribosylformylglycinamidine (FGAM) synthase, glutamine amidotransferase domain (COG0047; EC 6.3.5.3): Q31a_RS09555 (WP_145076981.1, 261 aa)
  N(2)-formyl-N(1)-(5-phospho-beta-D-ribosyl)glycinamide + L-glutamine + ATP + H2O = 2-formamido-N(1)-(5-O-phospho-beta-D-ribosyl)acetamidine + L-glutamate + ADP + phosphate + H(+)
- PurS, Phosphoribosylformylglycinamidine (FGAM) synthase, PurS subunit (COG1828; EC 6.3.5.3): Q31a_RS03530 (WP_145074073.1, 979 aa)
  N(2)-formyl-N(1)-(5-phospho-beta-D-ribosyl)glycinamide + L-glutamine + ATP + H2O = 2-formamido-N(1)-(5-O-phospho-beta-D-ribosyl)acetamidine + L-glutamate + ADP + phosphate + H(+)
- PurM, Phosphoribosylaminoimidazole (AIR) synthetase (COG0150; EC 6.3.3.1): Q31a_RS01840 (WP_145073134.1, 353 aa)
  2-formamido-N(1)-(5-O-phospho-beta-D-ribosyl)acetamidine + ATP = 5-amino-1-(5-phospho-beta-D-ribosyl)imidazole + ADP + phosphate + H(+)
- PurK, Phosphoribosylaminoimidazole carboxylase (NCAIR synthetase) (COG0026; EC 6.3.4.18): Q31a_RS12705 (WP_145078128.1, 391 aa)
  5-amino-1-(5-phospho-beta-D-ribosyl)imidazole + hydrogencarbonate + ATP = 5-carboxyamino-1-(5-phospho-D-ribosyl)imidazole + ADP + phosphate + 2 H(+)
- PurE, Phosphoribosylcarboxyaminoimidazole (NCAIR) mutase (COG0041; EC 5.4.99.18): Q31a_RS12710 (WP_145078130.1, 178 aa)
  5-carboxyamino-1-(5-phospho-D-ribosyl)imidazole + H(+) = 5-amino-1-(5-phospho-D-ribosyl)imidazole-4-carboxylate
- PurC, Phosphoribosylaminoimidazole-succinocarboxamide (SAICAR) synthase (COG0152; EC 6.3.2.6): Q31a_RS24680 (WP_145083861.1, 297 aa)
  5-amino-1-(5-phospho-D-ribosyl)imidazole-4-carboxylate + L-aspartate + ATP = (2S)-2-[5-amino-1-(5-phospho-beta-D-ribosyl)imidazole-4-carboxamido]succinate + ADP + phosphate + 2 H(+)
- PurB, Adenylosuccinate lyase (COG0015; EC 4.3.2.2): Q31a_RS25030 (WP_145084036.1, 476 aa)
  (1) N(6)-(1,2-dicarboxyethyl)-AMP = fumarate + AMP. (2) (2S)-2-[5-amino-1-(5-phospho-beta-D-ribosyl)imidazole-4-carboxamido]succinate = 5-amino-1-(5-phospho-beta-D-ribosyl)imidazole-4-carboxamide + fumarate
- PurH, Phosphoribosylaminoimidazolecarboxamide formyltransferase (AICAR transformylase) (COG0138; EC 2.1.2.3): Q31a_RS07110 (WP_145076014.1, 1083 aa), Q31a_RS09985 (WP_145077129.1, 523 aa)
  (6R)-10-formyltetrahydrofolate + 5-amino-1-(5-phospho-beta-D-ribosyl)imidazole-4-carboxamide = 5-formamido-1-(5-phospho-D-ribosyl)imidazole-4-carboxamide + (6S)-5,6,7,8-tetrahydrofolate
- PurA, Adenylosuccinate synthase (COG0104; EC 6.3.4.4): Q31a_RS15430 (WP_197355307.1, 439 aa)
  IMP + L-aspartate + GTP = N(6)-(1,2-dicarboxyethyl)-AMP + GDP + phosphate + 2 H(+)
- GuaB, IMP dehydrogenase/GMP reductase (COG0516; EC 1.1.1.205): Q31a_RS11205 (WP_145077584.1, 493 aa)
  IMP + NAD(+) + H2O = XMP + NADH + H(+)
- GuaA1, GMP synthase, glutamine amidotransferase domain (COG0518; EC 6.3.5.2): Q31a_RS05250 (WP_231691219.1, 525 aa)
  XMP + L-glutamine + ATP + H2O = GMP + L-glutamate + AMP + diphosphate + 2 H(+)
- GuaA2, GMP synthase, PP-ATPase domain/subunit (COG0519; EC 6.3.5.2): Q31a_RS05250 (WP_231691219.1, 525 aa)
  XMP + L-glutamine + ATP + H2O = GMP + L-glutamate + AMP + diphosphate + 2 H(+)
Not found in this genome: PurT (COG0027), PurP (COG1759), PurO (COG3363)

Pathway or system: Purine biosynthesis.
